Pathway: Sulfur metabolism - Microbacterium testaceum
KEGG pathway mts00920
Organism: Microbacterium testaceum (Prokaryotes > Bacteria > Actinomycetota > Microbacterium)
Derived from the reference map by orthology, which does not show that the pathway is active here.
Class: Metabolism > Energy metabolism

[Cysteine biosynthesis, serine => cysteine (module M00021, complete in this genome)]
(1) L-Serine => O-Acetyl-L-serine. L-Serine + Acetyl-CoA <=> O-Acetyl-L-serine + CoA (R00586, EC 2.3.1.30). Catalysed by serine O-acetyltransferase: MTES_0423.
(2) O-Acetyl-L-serine + Hydrogen sulfide => L-Cysteine. O-Acetyl-L-serine + Hydrogen sulfide <=> L-Cysteine + Acetate (R00897, EC 2.5.1.47). Catalysed by cysteine synthase: MTES_0422.

[Further reactions]
- O-Succinyl-L-homoserine + Hydrogen sulfide => Succinate + L-Homocysteine. O-Succinyl-L-homoserine + Hydrogen sulfide <=> L-Homocysteine + Succinate (R01288, EC 2.5.1.48). Catalysed by cystathionine gamma-synthase: metB (MTES_2413).
- Hydrogen sulfide => Polysulfide. n Hydrogen sulfide + n Quinone <=> Polysulfide + n Hydroquinone (R10152, EC 1.8.5.4). Catalysed by sulfide:quinone oxidoreductase: MTES_2554.
- Thiosulfate => Sulfite. Thiosulfate + Cyanide ion <=> Sulfite + Thiocyanate (R01931, EC 2.8.1.1). Catalysed by thiosulfate/3-mercaptopyruvate sulfurtransferase: MTES_2280, thtR (MTES_3485).
- L-Homoserine => O-Succinyl-L-homoserine. Succinyl-CoA + L-Homoserine <=> CoA + O-Succinyl-L-homoserine (R01777, EC 2.3.1.46). Catalysed by homoserine O-acetyltransferase/O-succinyltransferase: metX (MTES_0491).
- Alkanesulfonate => Sulfite. Alkanesulfonate + Reduced FMN + Oxygen <=> Aldehyde + FMN + Sulfite + H2O (R07210, EC 1.14.14.5). Catalysed by FMN reductase: MTES_0335.
- Dimethyl sulfone => Methanesulfonic acid. Dimethyl sulfone + 2 Reduced FMN + 2 Oxygen <=> Methanesulfonic acid + Formaldehyde + 2 FMN + 2 H2O (R10203, EC 1.14.14.35). Catalysed by dimethylsulfone monooxygenase: MTES_1548.
- Methanesulfonic acid => Sulfite. Methanesulfonic acid + Reduced FMN + Oxygen <=> FMN + Sulfite + H2O + Formaldehyde (R10206, EC 1.14.14.34, 1.14.14.5). Catalysed by FMN reductase: MTES_0335.

[Modules complete in this genome]
- Cysteine biosynthesis, serine => cysteine (M00021)
